Pathway: Glycolysis / Gluconeogenesis - Gordonia terrae
KEGG pathway gta00010
Organism: Gordonia terrae (Prokaryotes > Bacteria > Actinomycetota > Gordonia)
Derived from the reference map by orthology, which does not show that the pathway is active here.
Class: Metabolism > Carbohydrate metabolism

Glycolysis is the process of converting glucose into pyruvate and generating small amounts of ATP (energy) and NADH (reducing power). It is a central pathway that produces important precursor metabolites: six-carbon compounds of glucose-6P and fructose-6P and three-carbon compounds of glycerone-P, glyceraldehyde-3P, glycerate-3P, phosphoenolpyruvate, and pyruvate. Acetyl-CoA, another important precursor metabolite, is produced by oxidative decarboxylation of pyruvate. When the enzyme genes of this pathway are examined in completely sequenced genomes, the reaction steps of three-carbon compounds from glycerone-P to pyruvate form a conserved core module, which is found in almost all organisms and which sometimes contains operon structures in bacterial genomes. Gluconeogenesis is a synthesis pathway of glucose from noncarbohydrate precursors. It is essentially a reversal of glycolysis with minor variations of alternative paths.

## Glycolysis (Embden-Meyerhof pathway), glucose => pyruvate (module M00001, complete in this genome)
(1) alpha-D-Glucose => alpha-D-Glucose 6-phosphate. ATP + alpha-D-Glucose <=> ADP + alpha-D-Glucose 6-phosphate (R01786, EC 2.7.1.2). Catalysed by glucokinase: BCM27_15570. Alternatively: Polyphosphate + alpha-D-Glucose <=> Polyphosphate + alpha-D-Glucose 6-phosphate (R02189, EC 2.7.1.63). Catalysed by polyphosphate glucokinase: BCM27_11570.
(2) alpha-D-Glucose 6-phosphate <=> D-Fructose 6-phosphate (R13199, EC 5.3.1.9). Catalysed by glucose-6-phosphate isomerase: BCM27_07225.
(3) D-Fructose 6-phosphate => D-Fructose 1,6-bisphosphate. ATP + D-Fructose 6-phosphate <=> ADP + D-Fructose 1,6-bisphosphate (R00756, EC 2.7.1.11). Catalysed by ATP-dependent phosphofructokinase / diphosphate-dependent phosphofructokinase: BCM27_16705.
(4) D-Fructose 1,6-bisphosphate <=> Glycerone phosphate + D-Glyceraldehyde 3-phosphate (R01068, EC 4.1.2.13). Catalysed by fructose-bisphosphate aldolase, class II: BCM27_20965.
(5) Glycerone phosphate <=> D-Glyceraldehyde 3-phosphate. D-Glyceraldehyde 3-phosphate <=> Glycerone phosphate (R01015, EC 5.3.1.1). Catalysed by triosephosphate isomerase (TIM): BCM27_12190.
(6) D-Glyceraldehyde 3-phosphate <=> 3-Phospho-D-glyceroyl phosphate. D-Glyceraldehyde 3-phosphate + Orthophosphate + NAD+ <=> 3-Phospho-D-glyceroyl phosphate + NADH + H+ (R01061, EC 1.2.1.12). Catalysed by glyceraldehyde 3-phosphate dehydrogenase (phosphorylating): BCM27_12180.
(7) 3-Phospho-D-glyceroyl phosphate <=> 3-Phospho-D-glycerate. ATP + 3-Phospho-D-glycerate <=> ADP + 3-Phospho-D-glyceroyl phosphate (R01512, EC 2.7.2.3). Catalysed by phosphoglycerate kinase: BCM27_12185.
(8) 3-Phospho-D-glycerate <=> 2-Phospho-D-glycerate. 2-Phospho-D-glycerate <=> 3-Phospho-D-glycerate (R01518, EC 5.4.2.11). Catalysed by 2,3-bisphosphoglycerate-dependent phosphoglycerate mutase: BCM27_05495; 2,3-bisphosphoglycerate-dependent phosphoglycerate mutase: BCM27_24235, BCM27_24280.
(9) 2-Phospho-D-glycerate <=> Phosphoenolpyruvate. 2-Phospho-D-glycerate <=> Phosphoenolpyruvate + H2O (R00658, EC 4.2.1.11). Catalysed by enolase 1/2/3: BCM27_08255.
(10) Phosphoenolpyruvate => Pyruvate. ATP + Pyruvate <=> ADP + Phosphoenolpyruvate (R00200, EC 2.7.1.40). Catalysed by pyruvate kinase: BCM27_04690, BCM27_15080, BCM27_16150.

## Gluconeogenesis, oxaloacetate => fructose-6P (module M00003, complete in this genome)
(1) Oxaloacetate => Phosphoenolpyruvate. GTP + Oxaloacetate <=> GDP + Phosphoenolpyruvate + CO2 (R00431, EC 4.1.1.32). Catalysed by phosphoenolpyruvate carboxykinase (GTP): BCM27_23060. Alternatively: ITP + Oxaloacetate <=> IDP + Phosphoenolpyruvate + CO2 (R00726, EC 4.1.1.32). Catalysed by phosphoenolpyruvate carboxykinase (GTP): BCM27_23060.
(2) Phosphoenolpyruvate <=> 2-Phospho-D-glycerate. Reaction R00658 (BCM27_08255), as in step 9 of module M00001.
(3) 2-Phospho-D-glycerate <=> 3-Phospho-D-glycerate. Reaction R01518 (BCM27_05495, BCM27_24235, BCM27_24280), as in step 8 of module M00001.
(4) 3-Phospho-D-glycerate <=> 3-Phospho-D-glyceroyl phosphate. Reaction R01512 (BCM27_12185), as in step 7 of module M00001.
(5) 3-Phospho-D-glyceroyl phosphate <=> D-Glyceraldehyde 3-phosphate. Reaction R01061 (BCM27_12180), as in step 6 of module M00001.
(6) D-Glyceraldehyde 3-phosphate <=> Glycerone phosphate. Reaction R01015 (BCM27_12190), as in step 5 of module M00001.
(7) Glycerone phosphate + D-Glyceraldehyde 3-phosphate <=> D-Fructose 1,6-bisphosphate. Reaction R01068 (BCM27_20965), as in step 4 of module M00001.
(8) D-Fructose 1,6-bisphosphate => D-Fructose 6-phosphate. D-Fructose 1,6-bisphosphate + H2O <=> D-Fructose 6-phosphate + Orthophosphate (R00762, EC 3.1.3.11). Catalysed by fructose-1,6-bisphosphatase II: BCM27_08725.

## Pyruvate oxidation, pyruvate => acetyl-CoA (module M00307, complete in this genome)
(1) Pyruvate + Thiamin diphosphate => 2-(alpha-Hydroxyethyl)thiamine diphosphate. Pyruvate + Thiamin diphosphate <=> 2-(alpha-Hydroxyethyl)thiamine diphosphate + CO2 (R00014, EC 1.2.4.1). Catalysed by pyruvate dehydrogenase E1 component: BCM27_05570, BCM27_15990.
(2) 2-(alpha-Hydroxyethyl)thiamine diphosphate + Enzyme N6-(lipoyl)lysine <=> [Dihydrolipoyllysine-residue acetyltransferase] S-acetyldihydrolipoyllysine + Thiamin diphosphate (R03270, EC 1.2.4.1). Catalysed by pyruvate dehydrogenase E1 component: BCM27_05570, BCM27_15990.
(3) [Dihydrolipoyllysine-residue acetyltransferase] S-acetyldihydrolipoyllysine <=> Acetyl-CoA + Enzyme N6-(dihydrolipoyl)lysine. Acetyl-CoA + Enzyme N6-(dihydrolipoyl)lysine <=> CoA + [Dihydrolipoyllysine-residue acetyltransferase] S-acetyldihydrolipoyllysine (R02569, EC 2.3.1.12). Catalysed by pyruvate dehydrogenase E2 component (dihydrolipoyllysine-residue acetyltransferase): BCM27_15730, BCM27_24215.
* Alternative to steps 1-3: Pyruvate => Acetyl-CoA. Pyruvate + CoA + NAD+ <=> Acetyl-CoA + CO2 + NADH + H+ (R00209, EC 1.2.1.104). Catalysed by pyruvate dehydrogenase E1 component: BCM27_05570, BCM27_15990; dihydrolipoyl dehydrogenase: BCM27_03755, BCM27_24270, BCM27_24775; pyruvate dehydrogenase E2 component (dihydrolipoyllysine-residue acetyltransferase): BCM27_15730, BCM27_24215.
(4) Enzyme N6-(dihydrolipoyl)lysine <=> Enzyme N6-(lipoyl)lysine. Enzyme N6-(dihydrolipoyl)lysine + NAD+ <=> Enzyme N6-(lipoyl)lysine + NADH + H+ (R07618, EC 1.8.1.4). Catalysed by dihydrolipoyl dehydrogenase: BCM27_03755, BCM27_24270, BCM27_24775.

## Further reactions
* beta-D-Glucose => beta-D-Glucose 6-phosphate. ATP + beta-D-Glucose <=> ADP + beta-D-Glucose 6-phosphate (R01600, EC 2.7.1.2). Catalysed by glucokinase: BCM27_15570.
* beta-D-Glucose => beta-D-Glucose 6-phosphate. Polyphosphate + beta-D-Glucose <=> Polyphosphate + beta-D-Glucose 6-phosphate (R02187, EC 2.7.1.63). Catalysed by polyphosphate glucokinase: BCM27_11570.
* alpha-D-Glucose 6-phosphate <=> beta-D-Glucose 6-phosphate (R02739, EC 5.3.1.9). Catalysed by glucose-6-phosphate isomerase: BCM27_07225.
* alpha-D-Glucose 6-phosphate <=> beta-D-Fructose 6-phosphate (R02740, EC 5.3.1.9). Catalysed by glucose-6-phosphate isomerase: BCM27_07225.
* D-Fructose 6-phosphate <=> D-Fructose 1,6-bisphosphate. Diphosphate + D-Fructose 6-phosphate <=> Orthophosphate + D-Fructose 1,6-bisphosphate (R00764, EC 2.7.1.90). Catalysed by ATP-dependent phosphofructokinase / diphosphate-dependent phosphofructokinase: BCM27_16705.
* Pyruvate <=> Phosphoenolpyruvate. ATP + Pyruvate + Orthophosphate <=> AMP + Phosphoenolpyruvate + Diphosphate (R00206, EC 2.7.9.1). Catalysed by pyruvate, orthophosphate dikinase: BCM27_22030, BCM27_24190.
* Acetate => Acetyl-CoA. ATP + Acetate + CoA <=> AMP + Diphosphate + Acetyl-CoA (R00235, EC 6.2.1.1). Catalysed by acetyl-CoA synthetase: BCM27_00775, BCM27_02945.
* Acetaldehyde <=> Acetate. Acetaldehyde + NAD+ + H2O <=> Acetate + NADH + H+ (R00710, EC 1.2.1.3). Catalysed by aldehyde dehydrogenase (NAD+): BCM27_04515, BCM27_04910, BCM27_05300, BCM27_06140, BCM27_08400, BCM27_18915, BCM27_18990, BCM27_19825, BCM27_22020, BCM27_24180.
* Acetaldehyde <=> Acetate. Acetaldehyde + NADP+ + H2O <=> Acetate + NADPH + H+ (R00711, EC 1.2.1.-). Catalysed by aldehyde dehydrogenase: BCM27_00870.
* (S)-Lactate <=> Pyruvate. (S)-Lactate + NAD+ <=> Pyruvate + NADH + H+ (R00703, EC 1.1.1.27). Catalysed by L-lactate dehydrogenase: BCM27_05965.
* Ethanol <=> Acetaldehyde. Ethanol + NADP+ <=> Acetaldehyde + NADPH + H+ (R00746, EC 1.1.1.2). Catalysed by alcohol dehydrogenase (NADP+): BCM27_23730.
* Ethanol <=> Acetaldehyde. Ethanol + NAD+ <=> Acetaldehyde + NADH + H+ (R00754, EC 1.1.1.1). Catalysed by S-(hydroxymethyl)glutathione dehydrogenase / alcohol dehydrogenase: BCM27_12880, BCM27_16030; alcohol dehydrogenase, propanol-preferring: BCM27_04430, BCM27_04540, BCM27_13390.
* D-Glucose 1-phosphate <=> alpha-D-Glucose 6-phosphate (R00959, EC 5.4.2.2). Catalysed by phosphoglucomutase: BCM27_17815.

## Other genes on the map
* BCM27_17625: pimeloyl-CoA synthetase

## Modules complete in this genome
* Glycolysis, core module involving three-carbon compounds (M00002)
* Gluconeogenesis, oxaloacetate => fructose-6P (M00003)
* Glycolysis (Embden-Meyerhof pathway), glucose => pyruvate (M00001)
* Pyruvate oxidation, pyruvate => acetyl-CoA (M00307)
